MapMan bin: External stimuli response > salinity > SOS (Salt Overly Sensitive) signalling pathway > SOS3-SOS2 signalling > calcium-dependent SOS2 activator (SOS3)
Species: Triticum dicoccoides
Database: MapMan bin assignment (PLAZA 5.0)
Identifier: 26.6.1.1.1
Parent bin: External stimuli response > salinity > SOS (Salt Overly Sensitive) signalling pathway > SOS3-SOS2 signalling

Genes assigned to this bin (2):
- LOC119279828 (calcineurin B-like protein 7)
- LOC119344279 (calcineurin B-like protein 7)
